# Cytoskeleton organisation > microtubular network > Kinesin microtubule-based motor protein activities > motor protein (Kinesin-6)

Organism: Avicennia marina
Source: MapMan bin assignment (PLAZA 5.0)

Genes assigned to this bin (1):
- MSTRG.1181

Identifier: 20.1.3.5
Parent bin: Cytoskeleton organisation > microtubular network > Kinesin microtubule-based motor protein activities
